Organism: Streptococcus pneumoniae D39
Source: SPNE373153Cyc 17.0 (computationally predicted pathway/genome database)

Reactions in order:
1. phosphate + uridine => α-D-ribose-1-phosphate + uracil (EC 2.4.2.2, 2.4.2.3)
   enzyme: pyrimidine-nucleoside phosphorylase, encoded by pdp (SPD_0736); located in cytoplasm
2. 5-phospho-α-D-ribose 1-diphosphate + uracil => diphosphate + uridine-5'-monophosphate (EC 2.4.2.9)
   enzyme: uracil phosphoribosyltransferase, encoded by upp (SPD_0649); located in cytoplasm
   enzyme: bifunctional pyrimidine regulatory protein PyrR/uracil phosphoribosyltransferase, encoded by pyrR (SPD_1134); located in cytoplasm

Genes (3): pdp, upp, pyrR

The pathway described above is: uracil and uridine salvage I

Identifier: PWY-7183
Pathway class: Pyrimidine Nucleotides Salvage
Evidence: computational
